Regulon: Pavir.2KG000100 targets
Species: Panicum virgatum
Database: PlantRegMap
Method: promoter motif matches that lie in conserved elements or pass the FunTFBS conservation filter

Targets with a functional binding site (FunTFBS) (33):
Pavir.7NG064700, Pavir.1NG339300, Pavir.9NG360000, Pavir.9NG363300, Pavir.J763200, Pavir.7NG177000, Pavir.3KG240300, Pavir.6KG239200, Pavir.J244800, Pavir.1KG134900, Pavir.2KG366800, Pavir.J763300, Pavir.J305000, Pavir.4NG088500, Pavir.4NG280400, Pavir.J571600, Pavir.1KG415100, Pavir.6NG087600, Pavir.9NG527300, Pavir.9NG635300, Pavir.9NG268900, Pavir.3KG192100, Pavir.4NG345800, Pavir.6NG193200, Pavir.2KG371200,
Pavir.6KG191100, Pavir.1KG055800, Pavir.8NG202800, Pavir.9NG287700, Pavir.J133300, Pavir.9KG273500, Pavir.9NG531600, Pavir.9NG750400

Targets with a motif in a conserved element (114):
Pavir.1KG001200, Pavir.1KG192100, Pavir.1KG241100, Pavir.1KG312000, Pavir.1KG416200, Pavir.1KG421000, Pavir.1KG446000, Pavir.1NG015000, Pavir.1NG021200, Pavir.1NG126200, Pavir.1NG211500, Pavir.1NG277300, Pavir.1NG376300, Pavir.1NG483400, Pavir.1NG532800, Pavir.2KG015200, Pavir.2KG037900, Pavir.2KG228900, Pavir.2KG395300, Pavir.2NG006500, Pavir.2NG147200, Pavir.2NG205700, Pavir.2NG211600, Pavir.2NG377400, Pavir.2NG442600,
Pavir.2NG460900, Pavir.2NG461000, Pavir.2NG523100, Pavir.2NG558800, Pavir.3KG026800, Pavir.3KG034400, Pavir.3KG037100, Pavir.3KG051600, Pavir.3KG064300, Pavir.3KG105200, Pavir.3KG107200, Pavir.3KG131000, Pavir.3KG288800, Pavir.3KG310900, Pavir.3KG363400, Pavir.3KG481600, Pavir.3KG487100, Pavir.3KG487200, Pavir.3KG539100, Pavir.3NG200200, Pavir.3NG227000, Pavir.3NG278600, Pavir.4KG010100, Pavir.4KG115000, Pavir.4KG309800,
Pavir.4NG089500, Pavir.4NG191400, Pavir.4NG328600, Pavir.4NG328700, Pavir.5KG290200, Pavir.5KG339700, Pavir.5KG415300, Pavir.5KG439700, Pavir.5KG464100, Pavir.5KG509100, Pavir.5KG622300, Pavir.5NG158900, Pavir.5NG395900, Pavir.5NG517900, Pavir.5NG584800, Pavir.6KG028800, Pavir.6KG063000, Pavir.6KG103900, Pavir.6KG309100, Pavir.6NG072200, Pavir.6NG111300, Pavir.6NG259900, Pavir.6NG283400, Pavir.7KG220200, Pavir.7KG253600,
Pavir.7KG346800, Pavir.7NG086100, Pavir.7NG219000, Pavir.7NG220300, Pavir.7NG317500, Pavir.7NG446400, Pavir.8KG103400, Pavir.8KG332600, Pavir.8KG372100, Pavir.8KG373100, Pavir.8NG052600, Pavir.8NG324800, Pavir.9KG400600, Pavir.9KG404100, Pavir.9KG554800, Pavir.9NG049700, Pavir.9NG049800, Pavir.9NG051300, Pavir.9NG055800, Pavir.9NG065300, Pavir.9NG095100, Pavir.9NG095200, Pavir.9NG385600, Pavir.9NG394400, Pavir.9NG438800,
Pavir.9NG472300, Pavir.9NG477200, Pavir.9NG512200, Pavir.9NG514200, Pavir.9NG541100, Pavir.9NG640300, Pavir.9NG665100, Pavir.9NG683900, Pavir.J009200, Pavir.J071500, Pavir.J368500, Pavir.J428200, Pavir.J465400, Pavir.J586100
